A KEGG organism pathway
Organism: Corynebacterium variabile (Prokaryotes > Bacteria > Actinomycetota > Corynebacterium)
Derived from the reference map by orthology, which does not show that the pathway is active here.

Reaction sequence 1:
1. UDP => dUDP. dUDP + Thioredoxin disulfide + H2O <=> Thioredoxin + UDP (R02018, EC 1.17.4.1). Catalysed by ribonucleoside-diphosphate reductase alpha chain: nrdE1 (CVAR_0218), nrdE2 (CVAR_0720); ribonucleoside-diphosphate reductase beta chain: nrdF3 (CVAR_0850), nrdF2 (CVAR_0722), nrdF1 (CVAR_0222).
2. dUDP <=> dUTP. ATP + dUDP <=> ADP + dUTP (R02331, EC 2.7.4.6). Catalysed by nucleoside-diphosphate kinase: ndk (CVAR_0918).
3. dUTP => dUMP. dUTP + H2O <=> dUMP + Diphosphate (R02100, EC 3.6.1.23). Catalysed by dUTP diphosphatase: dut1 (CVAR_1575), dut2 (CVAR_0847).
4. dUMP => dTMP. dUMP + 5,10-Methylenetetrahydrofolate <=> Dihydrofolate + dTMP (R02101, EC 2.1.1.45). Catalysed by thymidylate synthase: thyA (CVAR_0651). Alternatively: 5,10-Methylenetetrahydrofolate + dUMP + NADPH + H+ <=> Tetrahydrofolate + dTMP + NADP+ (R06613, EC 2.1.1.148). Catalysed by thymidylate synthase (FAD): thyX2 (CVAR_1631), thyX1 (CVAR_0854).
5. dTMP => dTDP. ATP + dTMP <=> ADP + dTDP (R02094, EC 2.7.4.9). Catalysed by dTMP kinase: tmk (CVAR_2173).
6. dTDP <=> dTTP. ATP + dTDP <=> ADP + dTTP (R02093, EC 2.7.4.6). Catalysed by nucleoside-diphosphate kinase: ndk.

Reaction sequence 2:
1. UMP <=> UDP. ATP + UMP <=> ADP + UDP (R00158, EC 2.7.4.22). Catalysed by uridylate kinase: pyrH (CVAR_1701).
2. UDP <=> UTP. ATP + UDP <=> ADP + UTP (R00156, EC 2.7.4.6). Catalysed by nucleoside-diphosphate kinase: ndk.
3. UTP => CTP. ATP + UTP + Ammonia <=> ADP + Orthophosphate + CTP (R00571, EC 6.3.4.2). Catalysed by CTP synthase: pyrG (CVAR_1274). Alternatively: ATP + UTP + L-Glutamine + H2O <=> ADP + Orthophosphate + CTP + L-Glutamate (R00573, EC 6.3.4.2). Catalysed by CTP synthase: pyrG.
4. CTP <=> CDP. ATP + CDP <=> ADP + CTP (R00570, EC 2.7.4.6). Catalysed by nucleoside-diphosphate kinase: ndk.

Reaction sequence 3:
1. ADP => dADP. dADP + Thioredoxin disulfide + H2O <=> Thioredoxin + ADP (R02017, EC 1.17.4.1). Catalysed by ribonucleoside-diphosphate reductase alpha chain: nrdE1, nrdE2; ribonucleoside-diphosphate reductase beta chain: nrdF3, nrdF2, nrdF1.
2. dADP => dATP. ATP + dADP <=> ADP + dATP (R01137, EC 2.7.4.6). Catalysed by nucleoside-diphosphate kinase: ndk.
3. New starting compound: GDP => dGDP. dGDP + Thioredoxin disulfide + H2O <=> GDP + Thioredoxin (R02019, EC 1.17.4.1). Catalysed by ribonucleoside-diphosphate reductase alpha chain: nrdE1, nrdE2; ribonucleoside-diphosphate reductase beta chain: nrdF3, nrdF2, nrdF1.
4. dGDP => dGTP. ATP + dGDP <=> ADP + dGTP (R01857, EC 2.7.4.6). Catalysed by nucleoside-diphosphate kinase: ndk.
5. New starting compound: CDP => dCDP. dCDP + Thioredoxin disulfide + H2O <=> Thioredoxin + CDP (R02024, EC 1.17.4.1). Catalysed by ribonucleoside-diphosphate reductase alpha chain: nrdE1, nrdE2; ribonucleoside-diphosphate reductase beta chain: nrdF3, nrdF2, nrdF1.
6. dCDP <=> dCTP. ATP + dCDP <=> ADP + dCTP (R02326, EC 2.7.4.6). Catalysed by nucleoside-diphosphate kinase: ndk.
7. New starting compound: UDP => dUDP. Reaction R02018 (nrdE1, nrdE2, nrdF3, nrdF2, nrdF1), as in step 1 of reaction sequence 1.
8. dUDP <=> dUTP. Reaction R02331 (ndk), as in step 2 of reaction sequence 1.

Reaction sequence 4:
1. L-Glutamine => Carbamoyl phosphate. 2 ATP + L-Glutamine + HCO3- + H2O <=> 2 ADP + Orthophosphate + L-Glutamate + Carbamoyl phosphate (R00575, EC 6.3.5.5). Catalysed by carbamoyl-phosphate synthase large subunit: carB (CVAR_1506); carbamoyl-phosphate synthase small subunit: carA (CVAR_1507).
2. Carbamoyl phosphate => N-Carbamoyl-L-aspartate. Carbamoyl phosphate + L-Aspartate <=> Orthophosphate + N-Carbamoyl-L-aspartate (R01397, EC 2.1.3.2). Catalysed by aspartate carbamoyltransferase catalytic subunit: pyrB (CVAR_1509).
3. N-Carbamoyl-L-aspartate <=> (S)-Dihydroorotate. (S)-Dihydroorotate + H2O <=> N-Carbamoyl-L-aspartate (R01993, EC 3.5.2.3). Catalysed by dihydroorotase: CVAR_1508.
4. (S)-Dihydroorotate <=> Orotate. (S)-Dihydroorotate + Quinone <=> Orotate + Hydroquinone (R01868, EC 1.3.5.2). Catalysed by dihydroorotate dehydrogenase: pyrD (CVAR_1448).
5. Orotate + 5-Phospho-alpha-D-ribose 1-diphosphate <=> Orotidine 5'-phosphate. Orotidine 5'-phosphate + Diphosphate <=> Orotate + 5-Phospho-alpha-D-ribose 1-diphosphate (R01870, EC 2.4.2.10). Catalysed by orotate phosphoribosyltransferase: pyrE (CVAR_0395).
6. Orotidine 5'-phosphate => UMP. Orotidine 5'-phosphate <=> UMP + CO2 (R00965, EC 4.1.1.23). Catalysed by orotidine-5'-phosphate decarboxylase: pyrF (CVAR_1505).

Further reactions:
- 3-Ureidopropionate => beta-Alanine. 3-Ureidopropionate + H2O <=> beta-Alanine + CO2 + Ammonia (R00905, EC 3.5.1.6). Catalysed by beta-ureidopropionase / N-carbamoyl-L-amino-acid hydrolase: CVAR_1015.
- (R)-3-Ureidoisobutyrate => (R)-3-Amino-2-methylpropanoate. (R)-3-Ureidoisobutyrate + H2O <=> (R)-3-Amino-2-methylpropanoate + CO2 + Ammonia (R04666, EC 3.5.1.6). Catalysed by beta-ureidopropionase / N-carbamoyl-L-amino-acid hydrolase: CVAR_1015.
- Uracil => UMP. UMP + Diphosphate <=> Uracil + 5-Phospho-alpha-D-ribose 1-diphosphate (R00966, EC 2.4.2.9). Catalysed by uracil phosphoribosyltransferase: upp (CVAR_2215); pyrimidine operon attenuation protein / uracil phosphoribosyltransferase: pyrR (CVAR_1510).
- dUMP => dUDP. ATP + dUMP <=> ADP + dUDP (R02098, EC 2.7.4.9). Catalysed by dTMP kinase: tmk.
- Deoxyuridine <=> Uracil. Deoxyuridine + Orthophosphate <=> Uracil + 2-Deoxy-D-ribose 1-phosphate (R02484, EC 2.4.2.4). Catalysed by thymidine phosphorylase: deoA (CVAR_0103).
- Thymidine <=> Thymine + 2-Deoxy-D-ribose 1-phosphate. Thymidine + Orthophosphate <=> Thymine + 2-Deoxy-D-ribose 1-phosphate (R01570, EC 2.4.2.4). Catalysed by thymidine phosphorylase: deoA.
- dTTP => dTMP. dTTP + H2O <=> dTMP + Diphosphate (R11323, EC 3.6.1.-). Catalysed by nucleoside triphosphate pyrophosphatase: CVAR_2206.
- UTP => UMP. UTP + H2O <=> UMP + Diphosphate (R00662, EC 3.6.1.-). Catalysed by nucleoside triphosphate pyrophosphatase: CVAR_2206.
- CTP => CMP. CTP + H2O <=> CMP + Diphosphate (R00515, EC 3.6.1.-). Catalysed by nucleoside triphosphate pyrophosphatase: CVAR_2206.
- Cytosine => Uracil. Cytosine + H2O <=> Uracil + Ammonia (R00974, EC 3.5.4.1). Catalysed by cytosine/creatinine deaminase: codA (CVAR_2648).
- CMP <=> CDP. ATP + CMP <=> ADP + CDP (R00512, EC 2.7.4.25). Catalysed by CMP/dCMP kinase: CVAR_1281.
- dCMP <=> dCDP. ATP + dCMP <=> ADP + dCDP (R01665, EC 2.7.4.25). Catalysed by CMP/dCMP kinase: CVAR_1281.
- 2'-Deoxy-5-hydroxymethylcytidine-5'-diphosphate => 2'-Deoxy-5-hydroxymethylcytidine-5'-triphosphate. 2'-Deoxy-5-hydroxymethylcytidine-5'-diphosphate + ATP <=> 2'-Deoxy-5-hydroxymethylcytidine-5'-triphosphate + ADP (R00139, EC 2.7.4.6). Catalysed by nucleoside-diphosphate kinase: ndk.
- Deoxycytidine => Deoxyuridine. Deoxycytidine + H2O <=> Deoxyuridine + Ammonia (R02485, EC 3.5.4.5). Catalysed by cytidine deaminase: cdd (CVAR_0102).
- dCTP => dUTP. dCTP + H2O <=> dUTP + Ammonia (R02325, EC 3.5.4.13). Catalysed by dCTP deaminase: dcd (CVAR_0323).
- Cytidine => Uridine. Cytidine + H2O <=> Uridine + Ammonia (R01878, EC 3.5.4.5). Catalysed by cytidine deaminase: cdd.
- 5-Methylcytosine => Thymine. 5-Methylcytosine + H2O <=> Thymine + Ammonia (R01411, EC 3.5.4.1). Catalysed by cytosine/creatinine deaminase: codA.

The pathway described above: Pyrimidine metabolism - Corynebacterium variabile
KEGG pathway cva00240
Class: Metabolism > Nucleotide metabolism

Modules complete in this genome:
- Pyrimidine ribonucleotide biosynthesis, UMP => UDP/UTP,CDP/CTP (M00052)
- Deoxyribonucleotide biosynthesis, ADP/GDP/CDP/UDP => dATP/dGTP/dCTP/dUTP (M00053)
- Pyrimidine deoxyribonucleotide biosynthesis, UDP => dTTP (M00938)
